EMBL GEMs Celeribacter halophilus CGMCC 1 8891: Folate Metabolism
Organism: Celeribacter halophilus CGMCC 1 8891
12 reactions and 12 genes.
The model file names no subsystems; reactions are grouped by the subsystem or pathway that their identifiers have in BiGG, VMH, KEGG or MetaCyc, so a group may be only a fragment of its pathway.

1. Dihydrofolate reductase
   7,8-Dihydrofolate + NADP+ ⇌ NADPH + Folate  (cytosol)
   Genes: LX82_RS00685 [WP_066603110_1]

2. Glycolaldehyde dehydrogenase, EC 1.2.1.21
   Glycolaldehyde + H2O + NAD+ → Glycolate + 2 H+ + NADH  (cytosol)
   Genes: aldA [WP_066605439_1] or LX82_RS02090 [WP_066605880_1] or LX82_RS13835 [WP_066608794_1]

3. 2-amino-4-hydroxy-6-hydroxymethyldihydropteridine diphosphokinase
   ATP + 2 Amino 4 hydroxy 6 hydroxymethyl 7 8 dihydropteridine → AMP + H+ + 2 Amino 4 hydroxy 6 hydroxymethyl 7 8 dihydropteridine diphosphate  (cytosol)
   Genes: folK [WP_066604611_1]

4. Dihydropteroate synthase, EC 2.5.1.15
   4-Aminobenzoate + 2 Amino 4 hydroxy 6 hydroxymethyl 7 8 dihydropteridine diphosphate → Dihydropteroate + Diphosphate  (cytosol)
   Genes: folP [WP_066603750_1] or folK [WP_066604611_1]

5. Methylenetetrahydrofolate dehydrogenase (NADP), EC 1.5.1.5
   5,10-Methylenetetrahydrofolate + NADP+ ⇌ 5,10-Methenyltetrahydrofolate + NADPH  (cytosol)
   Genes: folD [WP_066599135_1] or folD [WP_066602078_1] or folD [WP_066607290_1]

6. Methenyltetrahydrofolate cyclohydrolase, EC 3.5.4.9
   H2O + 5,10-Methenyltetrahydrofolate ⇌ 10-Formyltetrahydrofolate + H+  (cytosol)
   Genes: folD [WP_066599135_1] or folD [WP_066602078_1] or folD [WP_066607290_1]

7. Formyltetrahydrofolate deformylase, EC 3.5.1.10
   10-Formyltetrahydrofolate + H2O → Formate + H+ + 5,6,7,8-Tetrahydrofolate  (cytosol)
   Genes: purU [WP_066599143_1] or purU [WP_066600762_1]

8. Tetrahydrofolate aminomethyltransferase, EC 2.1.2.10
   H2O + 5,10-Methenyltetrahydrofolate → 5-Formyltetrahydrofolate + H+  (cytosol)
   Genes: glyA [WP_066603232_1]

9. Aminomethyltransferase, EC 2.1.2.10
   5-Formyltetrahydrofolate + H+ → H2O + 5,10-Methenyltetrahydrofolate  (cytosol)
   Genes: LX82_RS05435 [WP_066602034_1]

10. 5 formethyltetrahydrofolate cyclo ligase, EC 6.3.3.2
   5-Formyltetrahydrofolate + ATP → ADP + 5,10-Methenyltetrahydrofolate + Phosphate  (cytosol)
   Genes: LX82_RS11640 [WP_066604877_1]

11. 5,10-methylenetetrahydrofolate reductase (NADH), EC 1.5.1.20
   2 H+ + 5,10-Methylenetetrahydrofolate + NADH → 5-Methyltetrahydrofolate + NAD+  (cytosol)
   Genes: metF [WP_066603047_1]

12. 5,10-methylenetetrahydrofolate reductase (NADH), EC 1.5.1.20
   H+ + 5,10-Methylenetetrahydrofolate + NADH → 5-Methyltetrahydrofolate + NAD+  (cytosol)
   Genes: metF [WP_066603047_1]